L-lysine biosynthesis via DAP pathway in Prevotella histicola F0411

Class: Amino-acid biosynthesis. Proteins placed by automatic annotation (unreviewed entries).

Sub-pathway: (S)-tetrahydrodipicolinate from L-aspartate
Step 1 of 4: aspartate kinase (EC 2.7.2.4). Genes: HMPREF9138_01129 (G6AGA2)
  L-aspartate + ATP = 4-phospho-L-aspartate + ADP [RHEA:23776]
Step 1 of 4: aspartate kinase (EC 2.7.2.4); homoserine dehydrogenase (EC 1.1.1.3). Genes: HMPREF9138_00642 (G6AEW5)
  L-aspartate + ATP = 4-phospho-L-aspartate + ADP [RHEA:23776]
  L-homoserine + NADP(+) = L-aspartate 4-semialdehyde + NADPH + H(+) [RHEA:15761]
  L-homoserine + NAD(+) = L-aspartate 4-semialdehyde + NADH + H(+) [RHEA:15757]
Step 2 of 4: aspartate-semialdehyde dehydrogenase (EC 1.2.1.11). Genes: asd (HMPREF9138_02063, G6AIY6)
  L-aspartate 4-semialdehyde + phosphate + NADP(+) = 4-phospho-L-aspartate + NADPH + H(+) [RHEA:24284]
Step 3 of 4: 4-hydroxy-tetrahydrodipicolinate synthase (EC 4.3.3.7). Genes: dapA (HMPREF9138_00554, G6AEM7)
  L-aspartate 4-semialdehyde + pyruvate = (2S,4S)-4-hydroxy-2,3,4,5-tetrahydrodipicolinate + H2O + H(+) [RHEA:34171]

Sub-pathway: DL-2,6-diaminopimelate from (S)-tetrahydrodipicolinate
Step 1 of 1: diaminopimelate dehydrogenase (EC 1.4.1.16). Genes: HMPREF9138_02123 (G6AJ46)
  meso-2,6-diaminopimelate + NADP(+) + H2O = (S)-2-amino-6-oxoheptanedioate + NH4(+) + NADPH + H(+) [RHEA:13561]

Sub-pathway: LL-2,6-diaminopimelate from (S)-tetrahydrodipicolinate (aminotransferase route)
Step 1 of 1: LL-diaminopimelate aminotransferase (EC 2.6.1.83). Genes: dapL (HMPREF9138_01762, G6AI35)
  (2S,6S)-2,6-diaminopimelate + 2-oxoglutarate = (S)-2,3,4,5-tetrahydrodipicolinate + L-glutamate + H2O + H(+) [RHEA:23988]

Sub-pathway: DL-2,6-diaminopimelate from LL-2,6-diaminopimelate
Step 1 of 1: diaminopimelate epimerase (EC 5.1.1.7). Genes: dapF (HMPREF9138_01763, G6AI36)
  (2S,6S)-2,6-diaminopimelate = meso-2,6-diaminopimelate [RHEA:15393]

Sub-pathway: L-lysine from DL-2,6-diaminopimelate
Step 1 of 1: diaminopimelate decarboxylase (EC 4.1.1.20). Genes: lysA (HMPREF9138_01128, G6AGA1)
  meso-2,6-diaminopimelate + H(+) = L-lysine + CO2 [RHEA:15101]
